# Glycolysis / Gluconeogenesis - Aristophania vespae
KEGG pathway bomb00010
Organism: Aristophania vespae (Prokaryotes > Bacteria > Alphaproteobacteria > Aristophania)
Derived from the reference map by orthology, which does not show that the pathway is active here.
Class: Metabolism > Carbohydrate metabolism

Glycolysis is the process of converting glucose into pyruvate and generating small amounts of ATP (energy) and NADH (reducing power). It is a central pathway that produces important precursor metabolites: six-carbon compounds of glucose-6P and fructose-6P and three-carbon compounds of glycerone-P, glyceraldehyde-3P, glycerate-3P, phosphoenolpyruvate, and pyruvate. Acetyl-CoA, another important precursor metabolite, is produced by oxidative decarboxylation of pyruvate. When the enzyme genes of this pathway are examined in completely sequenced genomes, the reaction steps of three-carbon compounds from glycerone-P to pyruvate form a conserved core module, which is found in almost all organisms and which sometimes contains operon structures in bacterial genomes. Gluconeogenesis is a synthesis pathway of glucose from noncarbohydrate precursors. It is essentially a reversal of glycolysis with minor variations of alternative paths.

## Pyruvate oxidation, pyruvate => acetyl-CoA (module M00307, complete in this genome)
1) Pyruvate + Thiamin diphosphate => 2-(alpha-Hydroxyethyl)thiamine diphosphate. Pyruvate + Thiamin diphosphate <=> 2-(alpha-Hydroxyethyl)thiamine diphosphate + CO2 (R00014, EC 1.2.4.1). Catalysed by pyruvate dehydrogenase E1 component subunit alpha: pdhA (GT348_03585); pyruvate dehydrogenase E1 component subunit beta: GT348_03590.
2) 2-(alpha-Hydroxyethyl)thiamine diphosphate + Enzyme N6-(lipoyl)lysine <=> [Dihydrolipoyllysine-residue acetyltransferase] S-acetyldihydrolipoyllysine + Thiamin diphosphate (R03270, EC 1.2.4.1). Catalysed by pyruvate dehydrogenase E1 component subunit alpha: pdhA; pyruvate dehydrogenase E1 component subunit beta: GT348_03590.
3) [Dihydrolipoyllysine-residue acetyltransferase] S-acetyldihydrolipoyllysine <=> Acetyl-CoA + Enzyme N6-(dihydrolipoyl)lysine. Acetyl-CoA + Enzyme N6-(dihydrolipoyl)lysine <=> CoA + [Dihydrolipoyllysine-residue acetyltransferase] S-acetyldihydrolipoyllysine (R02569, EC 2.3.1.12). Catalysed by pyruvate dehydrogenase E2 component (dihydrolipoyllysine-residue acetyltransferase): GT348_03595.
Alternative to steps 1-3: Pyruvate => Acetyl-CoA. Pyruvate + CoA + NAD+ <=> Acetyl-CoA + CO2 + NADH + H+ (R00209, EC 1.2.1.104). Catalysed by pyruvate dehydrogenase E1 component subunit alpha: pdhA; pyruvate dehydrogenase E1 component subunit beta: GT348_03590; dihydrolipoyl dehydrogenase: lpdA (GT348_03600); pyruvate dehydrogenase E2 component (dihydrolipoyllysine-residue acetyltransferase): GT348_03595.
4) Enzyme N6-(dihydrolipoyl)lysine <=> Enzyme N6-(lipoyl)lysine. Enzyme N6-(dihydrolipoyl)lysine + NAD+ <=> Enzyme N6-(lipoyl)lysine + NADH + H+ (R07618, EC 1.8.1.4). Catalysed by dihydrolipoyl dehydrogenase: lpdA.

## Glycolysis (Embden-Meyerhof pathway), glucose => pyruvate (module M00001, partly present)
1) alpha-D-Glucose => alpha-D-Glucose 6-phosphate. ATP + alpha-D-Glucose <=> ADP + alpha-D-Glucose 6-phosphate (R01786, EC 2.7.1.2). Catalysed by glucokinase: glk (GT348_04060).
2) alpha-D-Glucose 6-phosphate <=> D-Fructose 6-phosphate (R13199, EC 5.3.1.9). Catalysed by transaldolase / glucose-6-phosphate isomerase: GT348_02285.
3) D-Fructose 6-phosphate => D-Fructose 1,6-bisphosphate. Reaction R00756 or R05805. No gene is listed for this step.
4) D-Fructose 1,6-bisphosphate <=> Glycerone phosphate + D-Glyceraldehyde 3-phosphate (R01068, EC 4.1.2.13). Catalysed by fructose-bisphosphate aldolase, class II: fbaA (GT348_00375).
5) Glycerone phosphate <=> D-Glyceraldehyde 3-phosphate. D-Glyceraldehyde 3-phosphate <=> Glycerone phosphate (R01015, EC 5.3.1.1). Catalysed by triosephosphate isomerase (TIM): GT348_03560.
6) D-Glyceraldehyde 3-phosphate <=> 3-Phospho-D-glyceroyl phosphate. D-Glyceraldehyde 3-phosphate + Orthophosphate + NAD+ <=> 3-Phospho-D-glyceroyl phosphate + NADH + H+ (R01061, EC 1.2.1.12). Catalysed by glyceraldehyde 3-phosphate dehydrogenase (phosphorylating): gap (GT348_01420).
7) 3-Phospho-D-glyceroyl phosphate <=> 3-Phospho-D-glycerate. ATP + 3-Phospho-D-glycerate <=> ADP + 3-Phospho-D-glyceroyl phosphate (R01512, EC 2.7.2.3). Catalysed by phosphoglycerate kinase: pgk (GT348_01425).
8) 3-Phospho-D-glycerate <=> 2-Phospho-D-glycerate. Reaction R01518. No gene is listed for this step.
9) 2-Phospho-D-glycerate <=> Phosphoenolpyruvate. 2-Phospho-D-glycerate <=> Phosphoenolpyruvate + H2O (R00658, EC 4.2.1.11). Catalysed by enolase 1/2/3: GT348_03535.
10) Phosphoenolpyruvate => Pyruvate. ATP + Pyruvate <=> ADP + Phosphoenolpyruvate (R00200, EC 2.7.1.40). Catalysed by pyruvate kinase: pyk (GT348_03305).

## Further reactions
D-Fructose 1,6-bisphosphate => D-Fructose 6-phosphate. D-Fructose 1,6-bisphosphate + H2O <=> D-Fructose 6-phosphate + Orthophosphate (R00762, EC 3.1.3.11). Catalysed by fructose-1,6-bisphosphatase II / sedoheptulose-1,7-bisphosphatase: glpX (GT348_07665).
alpha-D-Glucose <=> beta-D-Glucose (R01602, EC 5.1.3.3). Catalysed by aldose 1-epimerase: GT348_02950, GT348_06525.
beta-D-Glucose => beta-D-Glucose 6-phosphate. ATP + beta-D-Glucose <=> ADP + beta-D-Glucose 6-phosphate (R01600, EC 2.7.1.2). Catalysed by glucokinase: glk.
alpha-D-Glucose 6-phosphate <=> beta-D-Glucose 6-phosphate (R02739, EC 5.3.1.9). Catalysed by transaldolase / glucose-6-phosphate isomerase: GT348_02285.
alpha-D-Glucose 6-phosphate <=> beta-D-Fructose 6-phosphate (R02740, EC 5.3.1.9). Catalysed by transaldolase / glucose-6-phosphate isomerase: GT348_02285.
Ethanol <=> Acetaldehyde. Ethanol + NADP+ <=> Acetaldehyde + NADPH + H+ (R00746, EC 1.1.1.2). Catalysed by alcohol dehydrogenase (NADP+): GT348_00585.
Ethanol <=> Acetaldehyde. Ethanol + NAD+ <=> Acetaldehyde + NADH + H+ (R00754, EC 1.1.1.1). Catalysed by S-(hydroxymethyl)glutathione dehydrogenase / alcohol dehydrogenase: GT348_04440; alcohol dehydrogenase, propanol-preferring: adhP (GT348_00575).

## Modules complete in this genome
Pyruvate oxidation, pyruvate => acetyl-CoA (M00307)
